Lipoprotein biosynthesis (signal peptide cleavage) in Tatumella morbirosei

Class: Protein modification. Proteins placed by automatic annotation (unreviewed entries).

Other members. Genes: lspA (HA49_19335, A0A095T112)
